A KEGG organism pathway
Organism: Wolbachia sp. wRi (Prokaryotes > Bacteria > Alphaproteobacteria > Wolbachia)
Derived from the reference map by orthology, which does not show that the pathway is active here.

Reaction sequence 1 (genes listed for only part of it):
Step 1: Tetrahydrofolate <=> 5,10-Methylenetetrahydrofolate. 5,10-Methylenetetrahydrofolate + Glycine + H2O <=> Tetrahydrofolate + L-Serine (R00945, EC 2.1.2.1). Catalysed by glycine hydroxymethyltransferase: WRi_010650.
Step 2: 5,10-Methylenetetrahydrofolate <=> 5,10-Methenyltetrahydrofolate. 5,10-Methylenetetrahydrofolate + NADP+ <=> 5,10-Methenyltetrahydrofolate + NADPH (R01220, EC 1.5.1.5). Catalysed by methylenetetrahydrofolate dehydrogenase (NADP+) / methenyltetrahydrofolate cyclohydrolase: folD (WRi_003750).
Step 3: 5,10-Methenyltetrahydrofolate <=> 10-Formyltetrahydrofolate. 5,10-Methenyltetrahydrofolate + H2O <=> 10-Formyltetrahydrofolate + H+ (R01655, EC 3.5.4.9). Catalysed by methylenetetrahydrofolate dehydrogenase (NADP+) / methenyltetrahydrofolate cyclohydrolase: folD.
Step 4: 10-Formyltetrahydrofolate <=> Tetrahydrofolate. Reaction R00943. No gene is listed for this step.

Further reactions:
* L-Methionine => S-Adenosyl-L-methionine. Orthophosphate + Diphosphate + S-Adenosyl-L-methionine <=> ATP + L-Methionine + H2O (R00177, EC 2.5.1.6). Catalysed by S-adenosylmethionine synthetase: WRi_001150.
* Dihydrofolate <=> Tetrahydrofolate. Tetrahydrofolate + NAD+ <=> Dihydrofolate + NADH + H+ (R00936, EC 1.5.1.3). Catalysed by dihydrofolate reductase: folA (WRi_008610).
* Dihydrofolate <=> Tetrahydrofolate. Tetrahydrofolate + NADP+ <=> Dihydrofolate + NADPH + H+ (R00939, EC 1.5.1.3). Catalysed by dihydrofolate reductase: folA.
* 5,10-Methylenetetrahydrofolate <=> Tetrahydrofolate. 5,10-Methylenetetrahydrofolate + dUMP + NADPH + H+ <=> Tetrahydrofolate + dTMP + NADP+ (R06613, EC 2.1.1.148). Catalysed by thymidylate synthase (FAD): thyX (WRi_011720).
* 5,10-Methenyltetrahydrofolate => Tetrahydrofolate. 5'-Phosphoribosylglycinamide + 5,10-Methenyltetrahydrofolate + H2O <=> 5'-Phosphoribosyl-N-formylglycinamide + Tetrahydrofolate (R04326, EC 2.1.2.2). Catalysed by phosphoribosylglycinamide formyltransferase 1: WRi_006060.
* 10-Formyltetrahydrofolate <=> Tetrahydrofolate. 10-Formyltetrahydrofolate + 5'-Phosphoribosylglycinamide <=> Tetrahydrofolate + 5'-Phosphoribosyl-N-formylglycinamide (R04325, EC 2.1.2.2). Catalysed by phosphoribosylglycinamide formyltransferase 1: WRi_006060.
* 10-Formyltetrahydrofolate <=> Tetrahydrofolate. 10-Formyltetrahydrofolate + 1-(5'-Phosphoribosyl)-5-amino-4-imidazolecarboxamide <=> Tetrahydrofolate + 1-(5'-Phosphoribosyl)-5-formamido-4-imidazolecarboxamide (R04560, EC 2.1.2.3). Catalysed by phosphoribosylaminoimidazolecarboxamide formyltransferase / IMP cyclohydrolase: purH (WRi_008310).
* Folate => Tetrahydrofolate. Tetrahydrofolate + 2 NAD+ <=> Folate + 2 NADH + 2 H+ (R00937, EC 1.5.1.3). Catalysed by dihydrofolate reductase: folA.
* Folate => Tetrahydrofolate. Tetrahydrofolate + 2 NADP+ <=> Folate + 2 NADPH + 2 H+ (R00940, EC 1.5.1.3). Catalysed by dihydrofolate reductase: folA.
* Folate <=> Dihydrofolate. Dihydrofolate + NAD+ <=> Folate + NADH + H+ (R02235, EC 1.5.1.3). Catalysed by dihydrofolate reductase: folA.
* Folate <=> Dihydrofolate. Dihydrofolate + NADP+ <=> Folate + NADPH + H+ (R02236, EC 1.5.1.3). Catalysed by dihydrofolate reductase: folA.

Other genes on the map:
* WRi_004760: Dihydrolipoamide dehydrogenase E3 component [K00382; EC 1.8.1.4]
* WRi_007260: Dihydrolipoamide dehydrogenase E3 component [K00382; EC 1.8.1.4]

The pathway described above: One carbon pool by folate - Wolbachia sp. wRi
KEGG pathway wri00670
Class: Metabolism > Metabolism of cofactors and vitamins
